# Ether lipid metabolism - Corynebacterium amycolatum
KEGG pathway camc00565
Organism: Corynebacterium amycolatum (Prokaryotes > Bacteria > Actinomycetota > Corynebacterium)
Genes are placed on KEGG's reference pathway by orthology. The organism may not use every step.
Class: Metabolism > Lipid metabolism

Reactions:
  O-1-Alk-1-enyl-2-acyl-sn-glycero-3-phosphoethanolamine => 1-Alkenyl-2-acylglycerol. O-1-Alk-1-enyl-2-acyl-sn-glycero-3-phosphoethanolamine + H2O <=> 1-Alkenyl-2-acylglycerol + Ethanolamine phosphate (R07381, EC 3.1.4.3). Catalysed by phospholipase C: I6I65_07560.
  Acylglycerone phosphate => O-Alkylglycerone phosphate. Acylglycerone phosphate + Long-chain alcohol <=> O-Alkylglycerone phosphate + Long-chain acid anion (R04311, EC 2.5.1.26). Catalysed by alkyldihydroxyacetonephosphate synthase: I6I65_04530.
